Organism: Enterococcus italicus DSM 15952. Proteins placed by automatic annotation (unreviewed entries).

Member: ribonucleoside-diphosphate reductase (EC 1.17.4.1). Genes: nrdE (HMPREF9088_1767, E6LHC7), nrdF (HMPREF9088_1768, E6LHC8)
  a 2'-deoxyribonucleoside 5'-diphosphate + [thioredoxin]-disulfide + H2O = a ribonucleoside 5'-diphosphate + [thioredoxin]-dithiol [RHEA:23252]

Pathway: DNA replication (genetic information processing) in Enterococcus italicus DSM 15952.
